Organism: Brenneria roseae subsp. americana. Proteins placed by automatic annotation (unreviewed entries).

Sub-pathway: (S)-dihydroorotate from bicarbonate
Step 1 of 3: carbamoyl-phosphate synthase (glutamine-hydrolyzing) (EC 6.3.5.5); glutaminase (EC 3.5.1.2). Genes: carA (B4923_00645, A0A2U1U2P2)
  hydrogencarbonate + L-glutamine + 2 ATP + H2O = carbamoyl phosphate + L-glutamate + 2 ADP + phosphate + 2 H(+) [RHEA:18633]
  L-glutamine + H2O = L-glutamate + NH4(+) [RHEA:15889]
Step 1 of 3: carbamoyl-phosphate synthase (glutamine-hydrolyzing) (EC 6.3.5.5); carbamoyl-phosphate synthase (ammonia) (EC 6.3.4.16). Genes: carB (B4923_00650, A0A2U1U1W7)
  hydrogencarbonate + L-glutamine + 2 ATP + H2O = carbamoyl phosphate + L-glutamate + 2 ADP + phosphate + 2 H(+) [RHEA:18633]
  hydrogencarbonate + NH4(+) + 2 ATP = carbamoyl phosphate + 2 ADP + phosphate + 2 H(+) [RHEA:18029]
Step 2 of 3: aspartate carbamoyltransferase (EC 2.1.3.2). Genes: pyrB (B4923_08180, A0A2U1TUU1)
  carbamoyl phosphate + L-aspartate = N-carbamoyl-L-aspartate + phosphate + H(+) [RHEA:20013]
Step 3 of 3: dihydroorotase (EC 3.5.2.3). Genes: pyrC (B4923_04630, A0A2U1TXW7)
  (S)-dihydroorotate + H2O = N-carbamoyl-L-aspartate + H(+) [RHEA:24296]

Sub-pathway: orotate from (S)-dihydroorotate (quinone route)
Step 1 of 1: dihydroorotate dehydrogenase (quinone) (EC 1.3.5.2). Genes: pyrD (B4923_13485, A0A2U1TPL7)
  (S)-dihydroorotate + a quinone = orotate + a quinol [RHEA:30187]

Sub-pathway: UMP from orotate
Step 1 of 2: orotate phosphoribosyltransferase (EC 2.4.2.10). Genes: pyrE (B4923_10505, A0A2U1TSD0)
  orotidine 5'-phosphate + diphosphate = orotate + 5-phospho-alpha-D-ribose 1-diphosphate [RHEA:10380]
Step 2 of 2: orotidine-5'-phosphate decarboxylase (EC 4.1.1.23). Genes: pyrF (B4923_03930, A0A2U1TXJ0)
  orotidine 5'-phosphate + H(+) = UMP + CO2 [RHEA:11596]

Pathway: UMP biosynthesis via de novo pathway (pyrimidine metabolism) in Brenneria roseae subsp. americana.
